MapMan bin: Photosynthesis > photophosphorylation > cytochrome b6/f complex > assembly > CCS cytochrome f/c6 maturation system (system II)
Species: Physcomitrium patens
Database: MapMan bin assignment (PLAZA 5.0)
Identifier: 1.1.2.9.2
Parent bin: Photosynthesis > photophosphorylation > cytochrome b6/f complex > assembly
Child terms with annotated genes: Photosynthesis > photophosphorylation > cytochrome b6/f complex > assembly > CCS cytochrome f/c6 maturation system (system II) > assembly factor (CcsA) (1); Photosynthesis > photophosphorylation > cytochrome b6/f complex > assembly > CCS cytochrome f/c6 maturation system (system II) > assembly factor (Ccs1/CcsB) (1); Photosynthesis > photophosphorylation > cytochrome b6/f complex > assembly > CCS cytochrome f/c6 maturation system (system II) > assembly factor (Ccs5/CcdA) (1)

Photosynthesis > photophosphorylation > cytochrome b6/f complex > assembly > CCS cytochrome f/c6 maturation system (system II) > assembly factor (CcsA) (1):
- LOC112293181 (cytochrome c biogenesis protein CcsA)

Photosynthesis > photophosphorylation > cytochrome b6/f complex > assembly > CCS cytochrome f/c6 maturation system (system II) > assembly factor (Ccs1/CcsB) (1):
LOC112282702

Photosynthesis > photophosphorylation > cytochrome b6/f complex > assembly > CCS cytochrome f/c6 maturation system (system II) > assembly factor (Ccs5/CcdA) (1):
LOC112292874
